# Carotenoid biosynthesis - Fusarium keratoplasticum
KEGG pathway fkr00906
Organism: Fusarium keratoplasticum (Eukaryotes > Fungi > Ascomycetes > Sordariomycetes)
Genes are placed on KEGG's reference pathway by orthology. The organism may not use every step.
Class: Metabolism > Metabolism of terpenoids and polyketides

## Lycopene biosynthesis, geranylgeranyl-PP => lycopene (module M00097, complete in this genome)
Step 1: Geranylgeranyl diphosphate => Prephytoene diphosphate. 2 Geranylgeranyl diphosphate <=> Diphosphate + Prephytoene diphosphate (R02065, EC 2.5.1.32). Catalysed by 15-cis-phytoene synthase / lycopene beta-cyclase: NCS57_01320800.
Step 2: Prephytoene diphosphate => 15-cis-Phytoene. Prephytoene diphosphate <=> Diphosphate + 15-cis-Phytoene (R04218, EC 2.5.1.32). Catalysed by 15-cis-phytoene synthase / lycopene beta-cyclase: NCS57_01320800.
Step 3: 15-cis-Phytoene => 15,9'-dicis-Phytofluene. Reaction R09653. No gene is listed for this step.
Step 4: 15,9'-dicis-Phytofluene => 9,15,9'-tricis-zeta-Carotene. Reaction R09654. No gene is listed for this step.
Step 5: 9,15,9'-tricis-zeta-Carotene => 9,9'-dicis-zeta-Carotene. Reaction R09655. No gene is listed for this step.
Step 6: 9,9'-dicis-zeta-Carotene => 7,9,9'-tricis-Neurosporene. Reaction R09656. No gene is listed for this step.
Step 7: 7,9,9'-tricis-Neurosporene => 7,9,7',9'-tetracis-Lycopene. Reaction R09658. No gene is listed for this step.
Step 8: 7,9,7',9'-tetracis-Lycopene => Lycopene. Reaction R07512. No gene is listed for this step.
Step 9: From the product of step 2: 15-cis-Phytoene => all-trans-Phytofluene. 15-cis-Phytoene + Acceptor <=> all-trans-Phytofluene + Reduced acceptor (R09692, EC 1.3.99.30). Catalysed by phytoene desaturase (3,4-didehydrolycopene-forming): NCS57_01320600.
Step 10: all-trans-Phytofluene => all-trans-zeta-Carotene. all-trans-Phytofluene + Acceptor <=> all-trans-zeta-Carotene + Reduced acceptor (R04787, EC 1.3.99.30). Catalysed by phytoene desaturase (3,4-didehydrolycopene-forming): NCS57_01320600.
Step 11: all-trans-zeta-Carotene => all-trans-Neurosporene. all-trans-zeta-Carotene + Reduced acceptor + Oxygen <=> all-trans-Neurosporene + 2 H2O + Acceptor (R04798, EC 1.3.99.30). Catalysed by phytoene desaturase (3,4-didehydrolycopene-forming): NCS57_01320600.
Step 12: all-trans-Neurosporene => Lycopene. all-trans-Neurosporene + Reduced acceptor + Oxygen <=> Lycopene + Acceptor + 2 H2O (R04800, EC 1.3.99.30). Catalysed by phytoene desaturase (3,4-didehydrolycopene-forming): NCS57_01320600.

## Neurosporaxanthin biosynthesis, fungi, lycopene => neurosporaxanthin (module M01042, complete in this genome)
Step 1: Lycopene => 3,4-Dehydrolycopene. Lycopene + Reduced acceptor + Oxygen <=> 3,4-Dehydrolycopene + Acceptor + H2O (R07518, EC 1.3.99.30). Catalysed by phytoene desaturase (3,4-didehydrolycopene-forming): NCS57_01320600.
Step 2: 3,4-Dehydrolycopene <=> Torulene (R10508, EC 5.5.1.19). Catalysed by 15-cis-phytoene synthase / lycopene beta-cyclase: NCS57_01320800.
Step 3: Torulene => 4'-Apo-beta,psi-caroten-4'-al. Torulene + Oxygen <=> 4'-Apo-beta,psi-caroten-4'-al + 3-Methyl-2-butenal (R09782, EC 1.13.11.59). Catalysed by torulene dioxygenase: NCS57_00898300, NCS57_00927700.
Step 4: 4'-Apo-beta,psi-caroten-4'-al => Neurosporaxanthin. 4'-Apo-beta,psi-caroten-4'-al + NAD+ + H2O <=> Neurosporaxanthin + NADH + H+ (R09783, EC 1.2.1.82). Catalysed by beta-apo-4'-carotenal oxygenase: NCS57_00734000.

## Further reactions
Lycopene <=> gamma-Carotene (R05341, EC 5.5.1.19). Catalysed by 15-cis-phytoene synthase / lycopene beta-cyclase: NCS57_01320800.
gamma-Carotene <=> beta-Carotene (R03824, EC 5.5.1.19). Catalysed by 15-cis-phytoene synthase / lycopene beta-cyclase: NCS57_01320800.
Prephytoene diphosphate => 15-cis-Phytoene. Prephytoene diphosphate <=> all-trans-Phytoene + Diphosphate (R07270, EC 2.5.1.32). Catalysed by 15-cis-phytoene synthase / lycopene beta-cyclase: NCS57_01320800.

## Modules complete in this genome
Lycopene biosynthesis, geranylgeranyl-PP => lycopene (M00097)
Neurosporaxanthin biosynthesis, fungi, lycopene => neurosporaxanthin (M01042)
